Organism: Xenopus tropicalis

Receptors in cell-cell communication lists:
cd59: listed by ConnectomeDB2025; inferred from the human pair; PMID 16844690

Ligand: c9